Organism: Zea mays
Source: MapMan bin assignment (PLAZA 5.0)

Synthase (2):
- LOC100170239 (trehalose-6-phosphate synthase)
- LOC100381759 (uncharacterized LOC100381759)

Phosphatase (11):
LOC732774 LOC103627752 LOC100285860 LOC103647672 LOC100381600 LOC103632655 LOC100275460 LOC100216724 LOC103647869 LOC677667 LOC107546758

Trehalase (1):
LOC100280412

MapMan bin: Carbohydrate metabolism > trehalose metabolism
Identifier: 3.3
Parent bin: Carbohydrate metabolism
Child terms with annotated genes: Carbohydrate metabolism > trehalose metabolism > trehalose-6-phosphate synthase (2); Carbohydrate metabolism > trehalose metabolism > trehalose-6-phosphate phosphatase (11); Carbohydrate metabolism > trehalose metabolism > trehalase (1)
